A KEGG organism pathway
Organism: Clostridium thermosuccinogenes (Prokaryotes > Bacteria > Clostridia > Clostridium)
Genes are placed on KEGG's reference pathway by orthology. The organism may not use every step.

[Reactions]
  Nitrogen => Ammonia. 16 ATP + Nitrogen + 8 Reduced ferredoxin + 8 H+ + 16 H2O <=> 16 Orthophosphate + 16 ADP + 8 Oxidized ferredoxin + 2 Ammonia + Hydrogen (R05185, EC 1.18.6.1). Catalysed by nitrogenase molybdenum-iron protein alpha chain: nifD (CDO33_05160), CDO33_17025; nitrogenase iron protein NifH: nifH (CDO33_05140), nifH (CDO33_17000); nitrogenase molybdenum-iron protein beta chain: nifK (CDO33_05165), CDO33_17030.
  Ammonia => L-Glutamine. ATP + L-Glutamate + Ammonia <=> ADP + Orthophosphate + L-Glutamine (R00253, EC 6.3.1.2). Catalysed by glutamine synthetase: glnA (CDO33_18010), CDO33_00485, CDO33_10505.
  L-Glutamate <=> Ammonia. L-Glutamate + NADP+ + H2O <=> 2-Oxoglutarate + Ammonia + NADPH + H+ (R00248, EC 1.4.1.13, 1.4.1.4). Catalysed by glutamate dehydrogenase (NADP+): CDO33_15265; glutamate synthase (NADPH) large chain: CDO33_06005; glutamate synthase (NADPH) small chain: CDO33_06010, gltA (CDO33_15275).
  L-Glutamine => L-Glutamate. 2 L-Glutamate + NADP+ <=> L-Glutamine + 2-Oxoglutarate + NADPH + H+ (R00114, EC 1.4.1.13). Catalysed by glutamate synthase (NADPH) large chain: CDO33_06005; glutamate synthase (NADPH) small chain: CDO33_06010, gltA.
  Hydroxylamine => Ammonia. Ammonia + NAD+ + H2O <=> Hydroxylamine + NADH + H+ (R00143, EC 1.7.99.1). Catalysed by hydroxylamine reductase: CDO33_16615.

This pathway is Nitrogen metabolism - Clostridium thermosuccinogenes.
KEGG pathway cthd00910
Class: Metabolism > Energy metabolism

[Modules complete in this genome]
  Nitrogen fixation, nitrogen => ammonia (M00175)
